Protein export - Spongiibacter taiwanensis
KEGG pathway staw03060
Organism: Spongiibacter taiwanensis (Prokaryotes > Bacteria > other Gammaproteobacteria > Spongiibacter)
Projected from a reference pathway through KEGG orthologs, so not all of it need apply to this organism.
Only part of this genome's gene assignments is listed here.
Class: Genetic Information Processing > Folding, sorting and degradation

The protein export is the active transport of proteins from the cytoplasm to the exterior of the cell, or to the periplasmic compartment in Gram-negative bacteria. The sec dependent pathway is the general protein export system that transports newly synthesized proteins into or across the cell membrane. The translocation channel is formed from a conserved trimeric membrane protein complex, called the Sec61/SecY complex. The twin-arginine translocation (Tat) pathway is another protein transport system that transports folded proteins in bacteria, archaea, and chloroplasts. Many Tat systems comprise three functionally different membrane proteins, TatA, TatB, and TatC, but TatA and TatE seem to have overlapping functions, with TatA having by far the more important role.

Genes:
  ffs (NCG89_01945): signal recognition particle 4.5S RNA [K01983]
  secA (NCG89_05690): preprotein translocase subunit SecA [K03070; EC 7.4.2.8]
  secB (NCG89_08080): preprotein translocase subunit SecB [K03071]
  secD (NCG89_02245): preprotein translocase subunit SecD [K03072]
  secE (NCG89_07650): preprotein translocase subunit SecE [K03073]
  secF (NCG89_02240): preprotein translocase subunit SecF [K03074]
  secG (NCG89_12835): preprotein translocase subunit SecG [K03075]
  secY (NCG89_07485): preprotein translocase subunit SecY [K03076]
  lepB (NCG89_02505): signal peptidase I [K03100; EC 3.4.21.89]
  lspA (NCG89_05335): signal peptidase II [K03101; EC 3.4.23.36]
  ffh (NCG89_02355): signal recognition particle protein [K03106; EC 3.6.5.4]
  ftsY (NCG89_11535): fused signal recognition particle receptor [K03110]
  tatA (NCG89_13080): sec-independent protein translocase protein TatA [K03116]
  tatB (NCG89_13075): sec-independent protein translocase protein TatB [K03117]
  tatC (NCG89_13070): sec-independent protein translocase protein TatC [K03118]
  yajC (NCG89_01515): preprotein translocase subunit YajC [K03210]
  yidC (NCG89_09765): YidC/Oxa1 family membrane protein insertase [K03217]
  secD (NCG89_12520): SecD/SecF fusion protein [K12257]
